Lipoprotein biosynthesis (diacylglyceryl transfer) in Hallella colorans

Class: Protein modification. Proteins placed by automatic annotation (unreviewed entries).

Member: phosphatidylglycerol--prolipoprotein diacylglyceryl transferase (EC 2.5.1.145). Genes: lgt (C7379_10358, A0A2U0UJV9)
  L-cysteinyl-[prolipoprotein] + a 1,2-diacyl-sn-glycero-3-phospho-(1'-sn-glycerol) = an S-1,2-diacyl-sn-glyceryl-L-cysteinyl-[prolipoprotein] + sn-glycerol 1-phosphate + H(+) [RHEA:56712]
